Lipoprotein biosynthesis (diacylglyceryl transfer) in Kingella oralis ATCC 51147

Class: Protein modification. Proteins placed by automatic annotation (unreviewed entries).

Member: phosphatidylglycerol--prolipoprotein diacylglyceryl transferase (EC 2.5.1.145). Genes: lgt (GCWU000324_02394, C4GK20)
  L-cysteinyl-[prolipoprotein] + a 1,2-diacyl-sn-glycero-3-phospho-(1'-sn-glycerol) = an S-1,2-diacyl-sn-glyceryl-L-cysteinyl-[prolipoprotein] + sn-glycerol 1-phosphate + H(+) [RHEA:56712]
